Organism: Paraphoma chrysanthemicola. Proteins placed by automatic annotation (unreviewed entries).

Sub-pathway: (4-hydroxyphenyl)pyruvate from prephenate (NADP(+) route)
Step 1 of 1: prephenate dehydrogenase (NADP(+)) (EC 1.3.1.13). Genes: FB567DRAFT_539505 (A0A8K0VRZ3)
  prephenate + NADP(+) = 3-(4-hydroxyphenyl)pyruvate + CO2 + NADPH [RHEA:21640]

Pathway: L-tyrosine biosynthesis (amino-acid biosynthesis) in Paraphoma chrysanthemicola.
